Gluconeogenesis in Babesia microti strain RI

Class: Carbohydrate biosynthesis. Proteins placed by automatic annotation (unreviewed entries).

Member: triose-phosphate isomerase (EC 5.3.1.1). Genes: BmR1_04g06140 (I7IS87), BMR1_02g02945 (I7J6F5)
  D-glyceraldehyde 3-phosphate = dihydroxyacetone phosphate [RHEA:18585]
Member: phosphoenolpyruvate carboxykinase (ATP) (EC 4.1.1.49). Genes: BMR1_02g04175 (I7IGJ7)
  oxaloacetate + ATP = phosphoenolpyruvate + ADP + CO2 [RHEA:18617]
